Prephenate biosynthesis in Capronia epimyces CBS 606.96

Class: Metabolic intermediate biosynthesis. Proteins placed by automatic annotation (unreviewed entries).

Sub-pathway: prephenate from chorismate
Step 1 of 1: chorismate mutase (EC 5.4.99.5). Genes: A1O3_00876 (W9YST3)
  chorismate = prephenate [RHEA:13897]
